Asparagine Biosynthesis (SMP0403689, PW415106)

Organism: Escherichia coli str. K-12 substr. DH10B
Category: Metabolite Pathway / Metabolic
Propagated by homology from SMP0000833

Reactions among these elements:
1. L-Aspartic acid + Oxoglutaric acid => Oxalacetic acid + L-Glutamic acid; catalyst: Aspartate aminotransferase

Proteins:
Asparagine synthetase B [glutamine-hydrolyzing]; Aspartate--ammonia ligase; Aspartate aminotransferase; Isoaspartyl peptidase; L-asparaginase 1; L-asparaginase 2

Genes in the diagram:
asnB, asnA, aspC, iaaA, ansA, ansB

Compounds and other labels in the diagram:
Adenosine monophosphate; Adenosine triphosphate; Ammonium; Hydrogen Ion; L-Asparagine; L-Aspartic acid; L-Glutamic acid; L-Glutamine; Oxalacetic acid; Oxoglutaric acid; Pyrophosphate; Water

Summary:
Asparagine is an amino acid used in protein synthesis, specifically the biosynthesis of glycoproteins. In E.coli, L-asparagine can be synthesized from L-aspartic acid by either utilizing asparagine synthetase B with L-glutamine or ammonia. Both reactions are driven by ATP however the reaction with ammonia utilizes both asparagine synthetase B and aspartate-ammonia ligase.

References:
PMID 1973930, PMID 8905232, PMID 9278503, PMID 6117826, PMID 6357950, PMID 7686882, PMID 3897210, PMID 3521591, PMID 6378205, PMID 16738553, PMID 2670682, PMID 9097039, PMID 2407723, PMID 2144836